Organism: Arabidopsis thaliana
Source: MapMan bin assignment (MapMan store resource 532)

Microtubule-destabilizing kinesin (2):
TES, HIK

MAPKK-kinase (3):
NP1, NP2, NP3

MAPK-kinase (3):
MKK6, MKK2, MEK1

MAP-kinase (8):
ATMPK13 MPK10 MPK11 MPK12 MPK3 MPK4 MPK5 MPK6

MapMan bin: Cell division > cytokinesis > phragmoplast disassembly > NACK-PQR signalling pathway
Identifier: 13.4.4.1
Parent bin: Cell division > cytokinesis > phragmoplast disassembly
Child terms with annotated genes: Cell division > cytokinesis > phragmoplast disassembly > NACK-PQR signalling pathway > microtubule-destabilizing kinesin (NACK) (2); Cell division > cytokinesis > phragmoplast disassembly > NACK-PQR signalling pathway > MAPKK-kinase (NPK/ANP) (3); Cell division > cytokinesis > phragmoplast disassembly > NACK-PQR signalling pathway > MAPK-kinase (NQK/ANQ) (3); Cell division > cytokinesis > phragmoplast disassembly > NACK-PQR signalling pathway > MAP-kinase (NRK/MPK) (8)
